Sterol biosynthesis in Nelumbo nucifera

Class: Steroid biosynthesis. Proteins placed by automatic annotation (unreviewed entries).

Member: 24-methylenesterol C-methyltransferase (EC 2.1.1.143). Genes: LOC104603677 (A0A1U8AEP4)
  24-methylidenelophenol + S-adenosyl-L-methionine = (Z)-24-ethylidenelophenol + S-adenosyl-L-homocysteine + H(+) [RHEA:21044]
Other members. Genes: LOC104597375 (A0A1U7ZXW7), HUJ06_000634 (A0A822Z7M3)
